Organism: Didymodactylos carnosus. Proteins placed by automatic annotation (unreviewed entries).

Member: cytochrome-c oxidase (EC 7.1.1.9). Genes: GPM918_LOCUS38611 (A0A815WGX7), GPM918_LOCUS42689 (A0A816B1B9)
  4 Fe(II)-[cytochrome c] + O2 + 8 H(+)(in) = 4 Fe(III)-[cytochrome c] + 2 H2O + 4 H(+)(out) [RHEA:11436]
Other members. Genes: GPM918_LOCUS3345 (A0A813SNN9), GPM918_LOCUS3365 (A0A813SPP4), GPM918_LOCUS4142 (A0A813TS20), GPM918_LOCUS4283 (A0A813TYM5), GPM918_LOCUS13217 (A0A814FW70), GPM918_LOCUS17273 (A0A814M0H2)

Pathway: oxidative phosphorylation (energy metabolism) in Didymodactylos carnosus.
